Ectoine biosynthesis in Parahaliea aestuarii

Class: Amine and polyamine biosynthesis. Proteins placed by automatic annotation (unreviewed entries).

Sub-pathway: L-ectoine from L-aspartate 4-semialdehyde
Step 1 of 3: diaminobutyrate--2-oxoglutarate transaminase (EC 2.6.1.76). Genes: ectB (FVW59_09815, A0A5C8ZSG8)
  L-2,4-diaminobutanoate + 2-oxoglutarate = L-aspartate 4-semialdehyde + L-glutamate [RHEA:11160]
Step 2 of 3: diaminobutyrate acetyltransferase (EC 2.3.1.178). Genes: ectA (FVW59_09820, A0A5C8ZUL9)
  L-2,4-diaminobutanoate + acetyl-CoA = (2S)-4-acetamido-2-aminobutanoate + CoA + H(+) [RHEA:16901]
Step 3 of 3: ectoine synthase (EC 4.2.1.108). Genes: ectC (FVW59_09810, A0A5C8ZV58)
  (2S)-4-acetamido-2-aminobutanoate = L-ectoine + H2O [RHEA:17281]
